Protein homeostasis > protein quality control > Hsp60 chaperone system
Lotus japonicus, MapMan bin assignment (MapMan store resource 543)

Identifier: 19.1.7
Parent bin: Protein homeostasis > protein quality control
Child terms with annotated genes: Protein homeostasis > protein quality control > Hsp60 chaperone system > chaperone (Hsp60) (7); Protein homeostasis > protein quality control > Hsp60 chaperone system > Hsp60-co-chaperone (Hsp20) (3); Protein homeostasis > protein quality control > Hsp60 chaperone system > Hsp60-co-chaperone (Hsp10) (2)

Protein homeostasis > protein quality control > Hsp60 chaperone system > chaperone (Hsp60) (7):
- lotjagi5g1v0262500
- lotjagi5g1v0258100
- lotjagi2g1v0287400
- lotjagi3g1v0145800
- lotjagi4g1v0083300
- lotjagi3g1v0488200
- lotjagi3g1v0425000

Protein homeostasis > protein quality control > Hsp60 chaperone system > Hsp60-co-chaperone (Hsp20) (3):
- lotjagi3g1v0450400_lc
- lotjagi4g1v0321900
- lotjagi6g1v0222000

Protein homeostasis > protein quality control > Hsp60 chaperone system > Hsp60-co-chaperone (Hsp10) (2):
lotjagi4g1v0081300_lc lotjagi3g1v0072000
